Pathway: Pantothenate and CoA biosynthesis - Rhodococcus antarcticus
KEGG pathway rant00770
Organism: Rhodococcus antarcticus (Prokaryotes > Bacteria > Actinomycetota > Rhodococcus)
Genes are placed on KEGG's reference pathway by orthology. The organism may not use every step.
Class: Metabolism > Metabolism of cofactors and vitamins

[Pantothenate biosynthesis, valine/L-aspartate => pantothenate (module M00119, complete in this genome)]
1. L-Valine <=> 3-Methyl-2-oxobutanoic acid. L-Valine + 2-Oxoglutarate <=> 3-Methyl-2-oxobutanoic acid + L-Glutamate (R01214, EC 2.6.1.42). Catalysed by branched-chain amino acid aminotransferase: RHODO2019_10175.
2. 3-Methyl-2-oxobutanoic acid => 2-Dehydropantoate. 5,10-Methylenetetrahydrofolate + 3-Methyl-2-oxobutanoic acid + H2O <=> Tetrahydrofolate + 2-Dehydropantoate (R01226, EC 2.1.2.11). Catalysed by 3-methyl-2-oxobutanoate hydroxymethyltransferase: panB (RHODO2019_10290).
3. 2-Dehydropantoate <=> (R)-Pantoate. (R)-Pantoate + NADP+ <=> 2-Dehydropantoate + NADPH + H+ (R02472, EC 1.1.1.169). Catalysed by 2-dehydropantoate 2-reductase: RHODO2019_17400.
4. New starting compound: L-Aspartate => beta-Alanine. L-Aspartate <=> beta-Alanine + CO2 (R00489, EC 4.1.1.11). Catalysed by aspartate 1-decarboxylase: RHODO2019_14910.
5. (R)-Pantoate + beta-Alanine => Pantothenate. ATP + (R)-Pantoate + beta-Alanine <=> AMP + Diphosphate + Pantothenate (R02473, EC 6.3.2.1). Catalysed by pantoate--beta-alanine ligase: panC (RHODO2019_14915).

[Coenzyme A biosynthesis, pantothenate => CoA (module M00120, complete in this genome)]
1. Pantothenate => D-4'-Phosphopantothenate. ATP + Pantothenate <=> ADP + D-4'-Phosphopantothenate (R03018, EC 2.7.1.33). Catalysed by type III pantothenate kinase: RHODO2019_14905.
2. D-4'-Phosphopantothenate => (R)-4'-Phosphopantothenoyl-L-cysteine. CTP + D-4'-Phosphopantothenate + L-Cysteine <=> CMP + Diphosphate + (R)-4'-Phosphopantothenoyl-L-cysteine (R04231, EC 6.3.2.5). Catalysed by phosphopantothenoylcysteine decarboxylase / phosphopantothenate---cysteine ligase: coaBC (RHODO2019_06960).
3. (R)-4'-Phosphopantothenoyl-L-cysteine => Pantetheine 4'-phosphate. (R)-4'-Phosphopantothenoyl-L-cysteine <=> Pantetheine 4'-phosphate + CO2 (R03269, EC 4.1.1.36). Catalysed by phosphopantothenoylcysteine decarboxylase / phosphopantothenate---cysteine ligase: coaBC.
4. Pantetheine 4'-phosphate <=> Dephospho-CoA. ATP + Pantetheine 4'-phosphate <=> Diphosphate + Dephospho-CoA (R03035, EC 2.7.7.3). Catalysed by pantetheine-phosphate adenylyltransferase: coaD (RHODO2019_04375), coaD (RHODO2019_18795).
5. Dephospho-CoA => CoA. ATP + Dephospho-CoA <=> ADP + CoA (R00130, EC 2.7.1.24). Catalysed by dephospho-CoA kinase: coaE (RHODO2019_09425).

[Further reactions]
3-Aminopropanal => beta-Alanine. 3-Aminopropanal + NAD+ + H2O <=> beta-Alanine + NADH + H+ (R00904, EC 1.2.1.3). Catalysed by aldehyde dehydrogenase (NAD+): RHODO2019_02855.
CoA + Apo-[acyl-carrier protein] => Acyl-carrier protein + Adenosine 3',5'-bisphosphate. CoA + Apo-[acyl-carrier protein] <=> Adenosine 3',5'-bisphosphate + Acyl-carrier protein (R01625, EC 2.7.8.7). Catalysed by holo-[acyl-carrier protein] synthase: RHODO2019_02510.
Pyruvate => (S)-2-Acetolactate. (S)-2-Acetolactate + CO2 <=> 2 Pyruvate (R00226, EC 2.2.1.6). Catalysed by acetolactate synthase I/II/III large subunit: RHODO2019_04190; acetolactate synthase I/III small subunit: ilvN (RHODO2019_04195).
(S)-2-Acetolactate => (R)-2,3-Dihydroxy-3-methylbutanoate. (R)-2,3-Dihydroxy-3-methylbutanoate + NADP+ <=> (S)-2-Acetolactate + NADPH + H+ (R04439, EC 1.1.1.86). Catalysed by ketol-acid reductoisomerase: ilvC (RHODO2019_04200).
(R)-2,3-Dihydroxy-3-methylbutanoate => 3-Methyl-2-oxobutanoic acid. (R)-2,3-Dihydroxy-3-methylbutanoate <=> 3-Methyl-2-oxobutanoic acid + H2O (R04441, EC 4.2.1.9). Catalysed by dihydroxy-acid dehydratase: ilvD (RHODO2019_04540).
Pantetheine => Pantetheine 4'-phosphate. ATP + Pantetheine <=> ADP + Pantetheine 4'-phosphate (R02971, EC 2.7.1.33). Catalysed by type III pantothenate kinase: RHODO2019_14905.
N-((R)-Pantothenoyl)-L-cysteine => (R)-4'-Phosphopantothenoyl-L-cysteine. ATP + N-((R)-Pantothenoyl)-L-cysteine <=> ADP + (R)-4'-Phosphopantothenoyl-L-cysteine (R04391, EC 2.7.1.33). Catalysed by type III pantothenate kinase: RHODO2019_14905.

[Modules complete in this genome]
Valine/isoleucine biosynthesis, pyruvate => valine / 2-oxobutanoate => isoleucine (M00019)
Pantothenate biosynthesis, valine/L-aspartate => pantothenate (M00119)
Coenzyme A biosynthesis, pantothenate => CoA (M00120)
